A KEGG organism pathway
Organism: Gimesia maris (Prokaryotes > Bacteria > Planctomycetota > Gimesia)
Genes are placed on KEGG's reference pathway by orthology. The organism may not use every step.

## Reactions
  di-trans,poly-cis-Undecaprenyl diphosphate => di-trans,poly-cis-Undecaprenyl phosphate. di-trans,poly-cis-Undecaprenyl diphosphate + H2O <=> di-trans,poly-cis-Undecaprenyl phosphate + Orthophosphate (R05627, EC 3.6.1.27). Catalysed by undecaprenyl-diphosphatase: uppP (GmarT_36170).
  UDP-N-acetyl-D-glucosamine + di-trans,poly-cis-Undecaprenyl phosphate => N-Acetyl-alpha-D-glucosaminyl-diphospho-ditrans,octacis-undecaprenol. UDP-N-acetyl-D-glucosamine + di-trans,poly-cis-Undecaprenyl phosphate <=> N-Acetyl-alpha-D-glucosaminyl-diphospho-ditrans,octacis-undecaprenol + UMP (R12859, EC 2.7.8.33). Catalysed by UDP-GlcNAc:undecaprenyl-phosphate/decaprenyl-phosphate GlcNAc-1-phosphate transferase: GmarT_12560.

This pathway is Teichoic acid biosynthesis - Gimesia maris.
KEGG pathway gmr00552
Class: Metabolism > Glycan biosynthesis and metabolism

Teichoic acids (TAs) are a class of cell surface glycopolymers found in the cell wall of Gram-positive bacteria. They are anionic polymers consisting of glycerol phosphate (GroP) or ribitol phosphate (RboP) repeat units linked by phosphodiester bonds. There are two types of teichoic acids: wall teichoic acid (WTA), which is attached to peptidoglycan by a disaccharide linkage unit, and lipoteichoic acid (LTA), which is attached to the plasma membrane by the Glc-DAG anchor. The repat units of both WTA and LTA may further be modified by glycosyl residues and/or D-alanine esters, generating structural variations.
